MapMan bin: Multi-process regulation > phosphatidylinositol and inositol phosphate system > biosynthesis > phosphatidylinositol kinase activities > phosphatidylinositol 3,5-bisphosphate biosynthesis scaffold protein (VAC14)
Species: Anthoceros agrestis
Database: MapMan bin assignment (PLAZA 5.0)
Identifier: 27.5.1.4.5
Parent bin: Multi-process regulation > phosphatidylinositol and inositol phosphate system > biosynthesis > phosphatidylinositol kinase activities

Genes assigned to this bin (1):
- AagrBONN_evm.TU.Sc2ySwM_228.2276
